A KEGG organism pathway
Organism: Entomomonas moraniae (Prokaryotes > Bacteria > other Gammaproteobacteria > Entomomonas)
Derived from the reference map by orthology, which does not show that the pathway is active here.

Reaction sequence 1
1) 5-Phospho-alpha-D-ribose 1-diphosphate <=> 1-(5-Phospho-D-ribosyl)-ATP. 1-(5-Phospho-D-ribosyl)-ATP + Diphosphate <=> ATP + 5-Phospho-alpha-D-ribose 1-diphosphate (R01071, EC 2.4.2.17). Catalysed by ATP phosphoribosyltransferase: DM558_01820; ATP phosphoribosyltransferase regulatory subunit: DM558_04260.
2) 1-(5-Phospho-D-ribosyl)-ATP => Phosphoribosyl-AMP. 1-(5-Phospho-D-ribosyl)-ATP + H2O <=> Phosphoribosyl-AMP + Diphosphate (R04035, EC 3.6.1.31). Catalysed by phosphoribosyl-ATP pyrophosphohydrolase: DM558_00230.
3) Phosphoribosyl-AMP => 5-(5-Phospho-D-ribosylaminoformimino)-1-(5-phosphoribosyl)-imidazole-4-carboxamide. Phosphoribosyl-AMP + H2O <=> 5-(5-Phospho-D-ribosylaminoformimino)-1-(5-phosphoribosyl)-imidazole-4-carboxamide (R04037, EC 3.5.4.19). Catalysed by phosphoribosyl-AMP cyclohydrolase: DM558_00235.
4) 5-(5-Phospho-D-ribosylaminoformimino)-1-(5-phosphoribosyl)-imidazole-4-carboxamide <=> N-(5'-Phospho-D-1'-ribulosylformimino)-5-amino-1-(5''-phospho-D-ribosyl)-4-imidazolecarboxamide (R04640, EC 5.3.1.16). Catalysed by phosphoribosylformimino-5-aminoimidazole carboxamide ribotide isomerase: hisA (DM558_12840).
5) N-(5'-Phospho-D-1'-ribulosylformimino)-5-amino-1-(5''-phospho-D-ribosyl)-4-imidazolecarboxamide => D-erythro-1-(Imidazol-4-yl)glycerol 3-phosphate. N-(5'-Phospho-D-1'-ribulosylformimino)-5-amino-1-(5''-phospho-D-ribosyl)-4-imidazolecarboxamide + L-Glutamine <=> D-erythro-1-(Imidazol-4-yl)glycerol 3-phosphate + 1-(5'-Phosphoribosyl)-5-amino-4-imidazolecarboxamide + L-Glutamate (R04558, EC 4.3.2.10). Catalysed by imidazole glycerol-phosphate synthase subunit HisF: hisF (DM558_12835); imidazole glycerol-phosphate synthase subunit HisH: hisH (DM558_12845).
6) D-erythro-1-(Imidazol-4-yl)glycerol 3-phosphate => 3-(Imidazol-4-yl)-2-oxopropyl phosphate. D-erythro-1-(Imidazol-4-yl)glycerol 3-phosphate <=> 3-(Imidazol-4-yl)-2-oxopropyl phosphate + H2O (R03457, EC 4.2.1.19). Catalysed by imidazoleglycerol-phosphate dehydratase: hisB (DM558_12850).
7) 3-(Imidazol-4-yl)-2-oxopropyl phosphate <=> L-Histidinol phosphate. L-Histidinol phosphate + 2-Oxoglutarate <=> 3-(Imidazol-4-yl)-2-oxopropyl phosphate + L-Glutamate (R03243, EC 2.6.1.9). Catalysed by histidinol-phosphate aminotransferase: DM558_01830.
8) L-Histidinol phosphate => L-Histidinol. L-Histidinol phosphate + H2O <=> L-Histidinol + Orthophosphate (R03013, EC 3.1.3.15). Catalysed by histidinol-phosphatase: DM558_09175.
9) L-Histidinol => L-Histidinal. L-Histidinol + NAD+ <=> L-Histidinal + NADH + H+ (R03012, EC 1.1.1.23). Catalysed by histidinol dehydrogenase: hisD (DM558_01825).
10) L-Histidinal => L-Histidine. L-Histidinal + H2O + NAD+ <=> L-Histidine + NADH + H+ (R01163, EC 1.1.1.23). Catalysed by histidinol dehydrogenase: hisD.

Further reactions
L-Glutamate + L-Cysteine => gamma-L-Glutamyl-L-cysteine. ATP + L-Glutamate + L-Cysteine <=> ADP + Orthophosphate + gamma-L-Glutamyl-L-cysteine (R00894, EC 6.3.2.2). Catalysed by glutamate---cysteine ligase: DM558_01875.
Imidazole-4-acetaldehyde => Imidazole-4-acetate. Imidazole-4-acetaldehyde + NAD+ + H2O <=> Imidazole-4-acetate + NADH + H+ (R04065, EC 1.2.1.3). Catalysed by aldehyde dehydrogenase (NAD+): DM558_12915.
N-Methylhistamine => Methylimidazole acetaldehyde. N-Methylhistamine + H2O + Oxygen <=> Methylimidazole acetaldehyde + Ammonia + Hydrogen peroxide (R04674, EC 1.4.3.4). Catalysed by monoamine oxidase: DM558_09845.

The pathway described above: Histidine metabolism - Entomomonas moraniae
KEGG pathway emo00340
Class: Metabolism > Amino acid metabolism

Modules complete in this genome
Histidine biosynthesis, PRPP => histidine (M00026)
